# Vesicle trafficking > endocytic trafficking > ESCRT-mediated sorting > ESCRT-III complex > associated component VPS46/CHMP1

Organism: Prasinoderma coloniale
Source: MapMan bin assignment (PLAZA 5.0)

Genes assigned to this bin (1):
- PRCOL_00005395

Identifier: 22.4.1.3.5
Parent bin: Vesicle trafficking > endocytic trafficking > ESCRT-mediated sorting > ESCRT-III complex
